O-Antigen nucleotide sugar biosynthesis - Thermosulfuriphilus ammonigenes
KEGG pathway tav00541
Organism: Thermosulfuriphilus ammonigenes (Prokaryotes > Bacteria > Thermodesulfobacteriota > Thermosulfuriphilus)
Projected from a reference pathway through KEGG orthologs, so not all of it need apply to this organism.
Class: Metabolism > Glycan biosynthesis and metabolism

CMP-KDO biosynthesis, ribulose-5P => CMP-KDO (module M00063, complete in this genome)
1) D-Ribulose 5-phosphate <=> D-Arabinose 5-phosphate. D-Arabinose 5-phosphate <=> D-Ribulose 5-phosphate (R01530, EC 5.3.1.13). Catalysed by arabinose-5-phosphate isomerase: G4V39_02885.
2) D-Arabinose 5-phosphate => 3-Deoxy-D-manno-octulosonate 8-phosphate. 3-Deoxy-D-manno-octulosonate 8-phosphate + Orthophosphate <=> Phosphoenolpyruvate + D-Arabinose 5-phosphate + H2O (R03254, EC 2.5.1.55). Catalysed by 2-dehydro-3-deoxyphosphooctonate aldolase (KDO 8-P synthase): kdsA (G4V39_08235).
3) 3-Deoxy-D-manno-octulosonate 8-phosphate => 3-Deoxy-D-manno-octulosonate. 3-Deoxy-D-manno-octulosonate 8-phosphate + H2O <=> 3-Deoxy-D-manno-octulosonate + Orthophosphate (R03350, EC 3.1.3.45). Catalysed by 3-deoxy-D-manno-octulosonate 8-phosphate phosphatase (KDO 8-P phosphatase): G4V39_08240.
4) 3-Deoxy-D-manno-octulosonate => CMP-3-deoxy-D-manno-octulosonate. CTP + 3-Deoxy-D-manno-octulosonate <=> Diphosphate + CMP-3-deoxy-D-manno-octulosonate (R03351, EC 2.7.7.38). Catalysed by 3-deoxy-manno-octulosonate cytidylyltransferase (CMP-KDO synthetase): kdsB (G4V39_03700).

UDP-GalNAcA biosynthesis, UDP-GlcNAc => UDP-GalNAcA (module M01036, complete in this genome)
1) UDP-N-acetyl-alpha-D-glucosamine => UDP-N-acetyl-2-amino-2-deoxy-D-glucuronate. UDP-N-acetyl-alpha-D-glucosamine + 2 NAD+ + H2O <=> UDP-N-acetyl-2-amino-2-deoxy-D-glucuronate + 2 NADH + 2 H+ (R00421, EC 1.1.1.136). Catalysed by UDP-N-acetyl-D-glucosamine/UDP-N-acetyl-D-galactosamine dehydrogenase: G4V39_05765.
2) UDP-N-acetyl-2-amino-2-deoxy-D-glucuronate <=> UDP-N-acetyl-D-galactosaminuronic acid (R08706, EC 5.1.3.45). Catalysed by UDP-N-acetylglucosamine/UDP-N-acetyl-alpha-D-glucosaminouronate 4-epimerase: G4V39_07430.
3) From the substrate of step 1: UDP-N-acetyl-alpha-D-glucosamine <=> UDP-N-acetyl-D-galactosamine (R00418, EC 5.1.3.7). Catalysed by UDP-N-acetylglucosamine/UDP-N-acetyl-alpha-D-glucosaminouronate 4-epimerase: G4V39_07430.
4) UDP-N-acetyl-D-galactosamine => UDP-N-acetyl-D-galactosaminuronic acid. UDP-N-acetyl-D-galactosamine + 2 NAD+ + H2O <=> UDP-N-acetyl-D-galactosaminuronic acid + 2 NADH + 2 H+ (R06894, EC 1.1.1.-). Catalysed by UDP-N-acetyl-D-glucosamine/UDP-N-acetyl-D-galactosamine dehydrogenase: G4V39_05765.

ADP-LDmanHep biosynthesis, sedoheptulose-7P => ADP-LDmanHep (module M00064, partly present)
1) Sedoheptulose 7-phosphate <=> D-glycero-beta-D-manno-Heptose 7-phosphate (R05645, EC 5.3.1.28). Catalysed by D-sedoheptulose 7-phosphate isomerase: G4V39_04975.
2) D-glycero-beta-D-manno-Heptose 7-phosphate => D-glycero-beta-D-manno-Heptose 1,7-bisphosphate. ATP + D-glycero-beta-D-manno-Heptose 7-phosphate <=> ADP + D-glycero-beta-D-manno-Heptose 1,7-bisphosphate (R05646, EC 2.7.1.167). Catalysed by D-glycero-beta-D-manno-heptose-7-phosphate kinase: rfaE1 (G4V39_06715).
3) D-glycero-beta-D-manno-Heptose 1,7-bisphosphate => D-glycero-beta-D-manno-Heptose 1-phosphate. D-glycero-beta-D-manno-Heptose 1,7-bisphosphate + H2O <=> D-glycero-beta-D-manno-Heptose 1-phosphate + Orthophosphate (R05647, EC 3.1.3.82). Catalysed by D-glycero-D-manno-heptose 1,7-bisphosphate phosphatase: G4V39_00300.
4) D-glycero-beta-D-manno-Heptose 1-phosphate => ADP-D-glycero-beta-D-manno-heptose. Reaction R05644. No gene is listed for this step.
5) ADP-D-glycero-beta-D-manno-heptose => ADP-L-glycero-beta-D-manno-heptose. Reaction R05176. No gene is listed for this step.

GDP-DDmanHep biosynthesis, sedoheptulose-7P => GDP-DDmanHep (module M01028, partly present)
1) Sedoheptulose 7-phosphate <=> D-glycero-alpha-D-manno-Heptose 7-phosphate (R09769, EC 5.3.1.28). Catalysed by D-sedoheptulose 7-phosphate isomerase: G4V39_04975.
2) D-glycero-alpha-D-manno-Heptose 7-phosphate => D-glycero-alpha-D-manno-Heptose 1,7-bisphosphate. Reaction R09770. No gene is listed for this step.
3) D-glycero-alpha-D-manno-Heptose 1,7-bisphosphate => D-glycero-alpha-D-manno-Heptose 1-phosphate. D-glycero-alpha-D-manno-Heptose 1,7-bisphosphate + H2O <=> D-glycero-alpha-D-manno-Heptose 1-phosphate + Orthophosphate (R09771, EC 3.1.3.83). Catalysed by D-glycero-D-manno-heptose 1,7-bisphosphate phosphatase: G4V39_00300.
4) D-glycero-alpha-D-manno-Heptose 1-phosphate => GDP-D-glycero-alpha-D-manno-heptose. Reaction R09772. No gene is listed for this step.

Further reactions
  UDP-glucose => UDP-glucuronate. UDP-glucose + H2O + 2 NAD+ <=> UDP-glucuronate + 2 NADH + 2 H+ (R00286, EC 1.1.1.22). Catalysed by UDPglucose 6-dehydrogenase: G4V39_02930.
  UDP-2-acetamido-2-deoxy-alpha-D-ribo-hex-3-uluronate => UDP-2-acetamido-3-amino-2,3-dideoxy-alpha-D-glucuronate. UDP-2-acetamido-2-deoxy-alpha-D-ribo-hex-3-uluronate + L-Glutamate <=> UDP-2-acetamido-3-amino-2,3-dideoxy-alpha-D-glucuronate + 2-Oxoglutarate (R10141, EC 2.6.1.98). Catalysed by UDP-2-acetamido-2-deoxy-ribo-hexuluronate aminotransferase: G4V39_06450.
  GDP-mannose => GDP-4-dehydro-6-deoxy-D-mannose. GDP-mannose <=> GDP-4-dehydro-6-deoxy-D-mannose + H2O (R00888, EC 4.2.1.47). Catalysed by GDPmannose 4,6-dehydratase: gmd (G4V39_08795).
  D-Mannose 1-phosphate <=> GDP-mannose. GTP + D-Mannose 1-phosphate <=> Diphosphate + GDP-mannose (R00885, EC 2.7.7.13). Catalysed by mannose-1-phosphate guanylyltransferase: G4V39_07230; mannose-1-phosphate guanylyltransferase: G4V39_03985.
  D-Glucose 1-phosphate <=> UDP-glucose. UTP + D-Glucose 1-phosphate <=> Diphosphate + UDP-glucose (R00289, EC 2.7.7.9). Catalysed by UTP--glucose-1-phosphate uridylyltransferase: galU (G4V39_05120).
  N-Acetyl-alpha-D-glucosamine 1-phosphate => UDP-N-acetyl-alpha-D-glucosamine. UTP + N-Acetyl-alpha-D-glucosamine 1-phosphate <=> Diphosphate + UDP-N-acetyl-alpha-D-glucosamine (R00416, EC 2.7.7.23). Catalysed by bifunctional UDP-N-acetylglucosamine pyrophosphorylase / glucosamine-1-phosphate N-acetyltransferase: G4V39_05630.

Modules complete in this genome
  CMP-KDO biosynthesis, ribulose-5P => CMP-KDO (M00063)
  UDP-GalNAcA biosynthesis, UDP-GlcNAc => UDP-GalNAcA (M01036)
